Transport in Cupriavidus pauculus KF709
Subsystem of EMBL GEMs Cupriavidus pauculus KF709, a genome-scale metabolic model of Cupriavidus pauculus KF709. It holds 78 reactions and 82 genes.
The model file names no subsystems; reactions are grouped by the subsystem or pathway that their identifiers have in BiGG, VMH, KEGG or MetaCyc, so a group may be only a fragment of its pathway.

reaction | equation | compartment | EC | gene rule | PMID
2 Phosphoglycolate transport inout via proton symport | H+ [extracellular space] + 2-Phosphoglycolate [extracellular space] ⇌ 2-Phosphoglycolate [cytosol] + H+ [cytosol] | several | - | - | -
Acetoin transport via ABC system | ATP [cytosol] + H2O [cytosol] + R Acetoin [extracellular space] → ADP [cytosol] + H+ [cytosol] + Phosphate [cytosol] + R Acetoin [cytosol] | several | - | - | -
L-arabinose transport via proton symport | L-Arabinose [extracellular space] + H+ [extracellular space] ⇌ L-Arabinose [cytosol] + H+ [cytosol] | several | - | WP_061953784.1 or WP_061959397.1 | -
L asparagine reversible transport via proton symport | L-Asparagine [extracellular space] + H+ [extracellular space] ⇌ L-Asparagine [cytosol] + H+ [cytosol] | several | - | - | -
L-aspartate transport via ABC system | ATP [cytosol] + H2O [cytosol] + L-Aspartate [extracellular space] → ADP [cytosol] + L-Aspartate [cytosol] + H+ [cytosol] + Phosphate [cytosol] | several | 3.6.3.21 | K8O84_RS11215 [WP_061954729_1] and K8O84_RS11220 [WP_061954731_1] and gltK [WP_061954733_1] and WP_061957962.1 | -
L aspartate reversible transport via proton symport | L-Aspartate [extracellular space] + H+ [extracellular space] ⇌ L-Aspartate [cytosol] + H+ [cytosol] | several | - | K8O84_RS12220 [WP_061958991_1] | -
Butanesulfonate transport via ABC system | ATP [cytosol] + H2O [cytosol] + Butanesulfonate [extracellular space] → ADP [cytosol] + H+ [cytosol] + Phosphate [cytosol] + Butanesulfonate [cytosol] | several | - | WP_061952822.1 and WP_061952827.1 and WP_061959288.1 | -
Cadmium transport out via ABC system | ATP [cytosol] + Cadmium [cytosol] + H2O [cytosol] → ADP [cytosol] + H+ [cytosol] + Phosphate [cytosol] + Cadmium [extracellular space] | several | 3.6.3.46 | K8O84_RS29090 [WP_011514822_1] or WP_084004246.1 | -
Cadminum transport out via antiport | Cadmium [cytosol] + H+ [extracellular space] + Potassium [extracellular space] → H+ [cytosol] + Potassium [cytosol] + Cadmium [extracellular space] | several | - | K8O84_RS29030 [WP_004635344_1] | -
Cobalt (Co+2) transport via diffusion (extracellular to cytoplasm) | Co2+ [cytosol] ⇌ Co2+ [extracellular space] | several | - | WP_061956530.1 or K8O84_RS09345 [WP_061959723_1] | -
Chromate transport out via proton antiport | H+ [extracellular space] + Chromate [cytosol] → H+ [cytosol] + Chromate [extracellular space] | several | - | WP_061955927.1 or WP_061959220.1 | -
Copper export via ATPase | ATP [cytosol] + Cu2+ [cytosol] + H2O [cytosol] → ADP [cytosol] + H+ [cytosol] + Phosphate [cytosol] + Cu2+ [extracellular space] | several | 3.6.3.4 | WP_061958594.1 or WP_061959623.1 or WP_084004230.1 | -
Diacetyl transport out via proton antiport | H+ [extracellular space] + Diacetyl [cytosol] → H+ [cytosol] + Diacetyl [extracellular space] | several | - | - | -
Dipeptide transport via ABC system  cgly | ATP [cytosol] + H2O [cytosol] + Cys-Gly [extracellular space] → ADP [cytosol] + Cys-Gly [cytosol] + H+ [cytosol] + Phosphate [cytosol] | several | - | K8O84_RS25140 [WP_061956878_1] and K8O84_RS00600 [WP_061959269_1] and WP_061959270.1 and WP_061960004.1 | -
Ethanesulfonate transport via ABC system | ATP [cytosol] + H2O [cytosol] + Ethanesulfonate [extracellular space] → ADP [cytosol] + H+ [cytosol] + Phosphate [cytosol] + Ethanesulfonate [cytosol] | several | - | WP_061952822.1 and WP_061952827.1 and WP_061959288.1 | -
Iron (II) transport via ABC system | ATP [cytosol] + H2O [cytosol] + Fe2+ [extracellular space] → ADP [cytosol] + Fe2+ [cytosol] + H+ [cytosol] + Phosphate [cytosol] | several | - | ychF [WP_061953260_1] or WP_061959141.1 | -
D-fructose transport via PEP:Pyr PTS | Phosphoenolpyruvate [cytosol] + D-Fructose [extracellular space] → D-Fructose 1-phosphate [cytosol] + Pyruvate [cytosol] | several | - | ptsN [WP_061957260_1] or (WP_061957257.1 and K8O84_RS10395 [WP_061957258_1] and ptsN [WP_061957260_1]) | -
Fumarate reversible transport via symport | Fumarate [extracellular space] + H+ [extracellular space] ⇌ Fumarate [cytosol] + H+ [cytosol] | several | - | K8O84_RS12220 [WP_061958991_1] | -
Galactarate transport in via proton symport | H+ [extracellular space] + D Galactarate [extracellular space] → H+ [cytosol] + D Galactarate [cytosol] | several | - | WP_061956678.1 | -
D galactose transport in via proton symport | D-Galactose [extracellular space] + H+ [extracellular space] → D-Galactose [cytosol] + H+ [cytosol] | several | - | WP_061953784.1 or WP_061954639.1 | -
D-galacturonate transport via proton symport, reversible | D-Galacturonate [extracellular space] + H+ [extracellular space] ⇌ D-Galacturonate [cytosol] + H+ [cytosol] | several | - | WP_061954135.1 | -
D-glucose transport via ABC system | ATP [cytosol] + H2O [cytosol] + D-Glucose [extracellular space] → ADP [cytosol] + D-Glucose [cytosol] + H+ [cytosol] + Phosphate [cytosol] | several | 3.6.3.17 | WP_061955195.1 and K8O84_RS19755 [WP_061959206_1] and WP_084003791.1 | -
D-gluconate transport via proton symport, reversible | D-Gluconate [extracellular space] + H+ [extracellular space] ⇌ D-Gluconate [cytosol] + H+ [cytosol] | several | - | WP_061956146.1 | -
D-glucuronate transport via proton symport, reversible | D-Glucuronate [extracellular space] + H+ [extracellular space] ⇌ D-Glucuronate [cytosol] + H+ [cytosol] | several | - | WP_061954135.1 or WP_061958943.1 | -
L-glutamate transport via ABC system | ATP [cytosol] + H2O [cytosol] + L-Glutamate [extracellular space] → ADP [cytosol] + L-Glutamate [cytosol] + H+ [cytosol] + Phosphate [cytosol] | several | 3.6.3.21 | (WP_061957960.1 and WP_061959552.1) or (K8O84_RS11215 [WP_061954729_1] and K8O84_RS11220 [WP_061954731_1] and gltK [WP_061954733_1] and WP_061957962.1) | -
L glutamate transport via proton symport  reversible | L-Glutamate [extracellular space] + H+ [extracellular space] ⇌ L-Glutamate [cytosol] + H+ [cytosol] | several | - | K8O84_RS12220 [WP_061958991_1] or WP_061959519.1 | -
Na+/glutamate symport | L-Glutamate [extracellular space] + Sodium [extracellular space] → L-Glutamate [cytosol] + Sodium [cytosol] | several | - | gltS [WP_061956837_1] or K8O84_RS12220 [WP_061958991_1] | -
Glycerol 3 phosphate transport in via proton symport | Glycerol 3-phosphate [extracellular space] + H+ [extracellular space] → Glycerol 3-phosphate [cytosol] + H+ [cytosol] | several | - | K8O84_RS24725 [WP_061957388_1] | -
Glycine betaine transport via proton symport, reversible | Glycine betaine [extracellular space] + H+ [extracellular space] ⇌ Glycine betaine [cytosol] + H+ [cytosol] | several | - | - | -
Sn-Glycerol 3-phosphate transport via ABC system | ATP [cytosol] + H2O [cytosol] + Glycerol 3-phosphate [extracellular space] → ADP [cytosol] + Glycerol 3-phosphate [cytosol] + H+ [cytosol] + Phosphate [cytosol] | several | 3.6.3.20 | ugpB [WP_061958055_1] and ugpA [WP_061958056_1] and WP_061958057.1 and K8O84_RS00135 [WP_061958058_1] | -
Glycerol-3-phosphate : phosphate antiporter | Phosphate [cytosol] + Glycerol 3-phosphate [extracellular space] → Glycerol 3-phosphate [cytosol] + Phosphate [extracellular space] | several | - | K8O84_RS24725 [WP_061957388_1] | -
Glycogen transport in | Glycogen [extracellular space] → Glycogen [cytosol] | several | - | - | -
Hexadecanoate transport via proton symport | H+ [periplasm] + Hexadecanoate (n-C16:0) [periplasm] → H+ [cytosol] + Hexadecanoate (n-C16:0) [cytosol] | several | - | WP_061955588.1 | -
Hexanesulfonate transport via ABC system | ATP [cytosol] + H2O [cytosol] + Hexanesulfonate [extracellular space] → ADP [cytosol] + H+ [cytosol] + Phosphate [cytosol] + Hexanesulfonate [cytosol] | several | - | WP_061952822.1 and WP_061952827.1 and WP_061959288.1 | -
L histidine reversible transport via proton symport | H+ [extracellular space] + L-Histidine [extracellular space] ⇌ H+ [cytosol] + L-Histidine [cytosol] | several | - | WP_061957084.1 | -
Ydroxyphenylacetate transport in via proton symporter | H+ [extracellular space] + 4-Hydroxyphenylacetate [extracellular space] ⇌ H+ [cytosol] + 4-Hydroxyphenylacetate [cytosol] | several | - | K8O84_RS12375 [WP_061957539_1] | -
Inositol transport in via proton symport | H+ [extracellular space] + Myo-Inositol [extracellular space] ⇌ H+ [cytosol] + Myo-Inositol [cytosol] | several | - | WP_061953784.1 | -
Isethionate transport via ABC system | ATP [cytosol] + H2O [cytosol] + Isethionate [extracellular space] → ADP [cytosol] + H+ [cytosol] + Phosphate [cytosol] + Isethionate [cytosol] | several | - | WP_061952822.1 and WP_061952827.1 and WP_061959288.1 | -
Potassium ABC transporter | ATP [cytosol] + H2O [cytosol] + Potassium [extracellular space] → ADP [cytosol] + H+ [cytosol] + Potassium [cytosol] + Phosphate [cytosol] | several | 3.6.3.12 | WP_061960114.1 and WP_084004320.1 and WP_099047669.1 | -
L-leucine transport via ABC system | ATP [cytosol] + H2O [cytosol] + L-Leucine [extracellular space] → ADP [cytosol] + H+ [cytosol] + L-Leucine [cytosol] + Phosphate [cytosol] | several | - | K8O84_RS04745 [WP_061952847_1] and K8O84_RS01995 [WP_061959447_1] and WP_061959448.1 and WP_061959449.1 and livH [WP_061959450_1] | -
L LACt3 | L-Lactate [cytosol] + H+ [extracellular space] → H+ [cytosol] + L-Lactate [extracellular space] | several | - | WP_061960067.1 | -
L lysine transport out via proton antiport reversible | L-Lysine [cytosol] + H+ [extracellular space] → H+ [cytosol] + L-Lysine [extracellular space] | several | - | WP_061956956.1 | -
L malate reversible transport via proton symport | H+ [extracellular space] + L-Malate [extracellular space] ⇌ H+ [cytosol] + L-Malate [cytosol] | several | - | K8O84_RS12220 [WP_061958991_1] | -
Malate transport via diffusion (periplasm to cytosol) | H+ [periplasm] + L-Malate [periplasm] ⇌ H+ [cytosol] + L-Malate [cytosol] | several | - | - | -
Maltose transport via ABC system | ATP [cytosol] + H2O [cytosol] + Maltose [extracellular space] → ADP [cytosol] + H+ [cytosol] + Maltose [cytosol] + Phosphate [cytosol] | several | 3.6.3.19 | WP_061955195.1 and K8O84_RS19755 [WP_061959206_1] and WP_084003791.1 | -
MALTHPabc | ATP [cytosol] + H2O [cytosol] + Maltoheptaose [extracellular space] → ADP [cytosol] + H+ [cytosol] + Maltoheptaose [cytosol] + Phosphate [cytosol] | several | - | WP_061955195.1 and K8O84_RS19755 [WP_061959206_1] and WP_084003791.1 | -
Mannotetraose transport via ABC transporter | ATP [cytosol] + H2O [cytosol] + Mannotetraose [extracellular space] → ADP [cytosol] + H+ [cytosol] + Phosphate [cytosol] + Mannotetraose [cytosol] | several | - | - | -
L-methionine transport via ABC system | ATP [cytosol] + H2O [cytosol] + L-Methionine [extracellular space] → ADP [cytosol] + H+ [cytosol] + L-Methionine [cytosol] + Phosphate [cytosol] | several | - | K8O84_RS12745 [WP_061957593_1] and K8O84_RS12750 [WP_061957594_1] and WP_061957595.1 | -
Magnesium transport in/out via permease (no H+) | Magnesium [extracellular space] → Magnesium [cytosol] | several | - | WP_061956530.1 or K8O84_RS09345 [WP_061959723_1] or K8O84_RS12010 [WP_061960031_1] | -
Manganese transport in via proton symport | H+ [extracellular space] + Mn2+ [extracellular space] → H+ [cytosol] + Mn2+ [cytosol] | several | - | WP_061957698.1 | -
Molybdate transport via ABC system | ATP [cytosol] + H2O [cytosol] + Molybdate [extracellular space] → ADP [cytosol] + H+ [cytosol] + Molybdate [cytosol] + Phosphate [cytosol] | several | 3.6.3.29 | WP_061956764.1 and WP_061956769.1 and WP_061956775.1 and WP_099047648.1 | -
Methanesulfonate transport via ABC system | ATP [cytosol] + H2O [cytosol] + Methanesulfonate [extracellular space] → ADP [cytosol] + H+ [cytosol] + Methanesulfonate [cytosol] + Phosphate [cytosol] | several | - | WP_061952822.1 and WP_061952827.1 and WP_061959288.1 | -
Sodium proton antiporter (H:NA is 2) | Sodium [cytosol] + 2 H+ [extracellular space] → 2 H+ [cytosol] + Sodium [extracellular space] | several | - | WP_061958744.1 | -
Nickel transport via ABC system | ATP [cytosol] + H2O [cytosol] + Nickel [extracellular space] → ADP [cytosol] + H+ [cytosol] + Nickel [cytosol] + Phosphate [cytosol] | several | 3.6.3.24 | - | -
O-antigen unit (O5) translocase | H+ [periplasm] + Undecaprenyl diphosphate galactose-rhamnose-mannose-abequose-acetyl [cytosol] → H+ [cytosol] + Undecaprenyl diphosphate galactose-rhamnose-mannose-abequose-acetyl [periplasm] | several | - | - | -
O-antigen unit (O5) translocase | Undecaprenyl diphosphate galactose-rhamnose-mannose-abequose-acetyl [periplasm] → Undecaprenyl diphosphate galactose-rhamnose-mannose-abequose-acetyl [extracellular space] | several | - | - | -
Octadecanoate transport via proton symport | H+ [periplasm] + Octadecanoate (n-C18:0) [periplasm] → H+ [cytosol] + Octadecanoate (n-C18:0) [cytosol] | several | - | K8O84_RS06580 [WP_061956471_1] | -
Octadecenoate transport via proton symport | H+ [periplasm] + Octadecenoate (n-C18:1) [periplasm] → H+ [cytosol] + Octadecenoate (n-C18:1) [cytosol] | several | - | K8O84_RS06580 [WP_061956471_1] | -
Pdima translocase | Phthiocerol dimycocerosate A (Mtb) [cytosol] → Phthiocerol dimycocerosate A (Mtb) [extracellular space] | several | - | - | -
L phenylalanine reversible transport via proton symport | H+ [extracellular space] + L-Phenylalanine [extracellular space] ⇌ H+ [cytosol] + L-Phenylalanine [cytosol] | several | - | WP_061957084.1 | -
Phosphate transport via ABC system | ATP [cytosol] + H2O [cytosol] + Phosphate [extracellular space] → ADP [cytosol] + H+ [cytosol] + 2 Phosphate [cytosol] | several | 3.6.3.27 | pstS [WP_061959256_1] and pstC [WP_061959257_1] and pstA [WP_061959258_1] and pstB [WP_061959259_1] | -
Phosphate transport in/out via three Na+ symporter | 3 Sodium [extracellular space] + Phosphate [extracellular space] → 3 Sodium [cytosol] + Phosphate [cytosol] | several | - | WP_061957206.1 | -
D-ribose transport via ABC system | ATP [cytosol] + H2O [cytosol] + D-Ribose [extracellular space] → ADP [cytosol] + H+ [cytosol] + Phosphate [cytosol] + D-Ribose [cytosol] | several | 3.6.3.17 | WP_061955195.1 and K8O84_RS19755 [WP_061959206_1] and WP_084003791.1 | -
SKMt2 | H+ [extracellular space] + Shikimate [extracellular space] ⇌ H+ [cytosol] + Shikimate [cytosol] | several | - | WP_061957106.1 | -
Spermidine transport via ABC system | ATP [cytosol] + H2O [cytosol] + Spermidine [extracellular space] → ADP [cytosol] + H+ [cytosol] + Phosphate [cytosol] + Spermidine [cytosol] | several | 3.6.3.31 | - | -
Sulfur diffusion | Sulfur [extracellular space] ⇌ Sulfur [cytosol] | several | - | none (spontaneous) | -
Sulfoacetate transport via ABC system | ATP [cytosol] + H2O [cytosol] + Sulfoacetate [extracellular space] → ADP [cytosol] + H+ [cytosol] + Phosphate [cytosol] + Sulfoacetate [cytosol] | several | - | WP_061952822.1 and WP_061952827.1 and WP_061959288.1 | -
Sulfate transport via ABC system | ATP [cytosol] + H2O [cytosol] + Sulfate [extracellular space] → ADP [cytosol] + H+ [cytosol] + Phosphate [cytosol] + Sulfate [cytosol] | several | 3.6.3.25 | WP_061955153.1 or (WP_061956764.1 and WP_061956769.1 and WP_061956775.1 and WP_099047648.1) | -
Tartrate/succinate antiporter | Succinate [cytosol] + L-tartrate [extracellular space] ⇌ L-tartrate [cytosol] + Succinate [extracellular space] | several | - | WP_061956754.1 or WP_061959516.1 | -
Taurine transport via ABC system | ATP [cytosol] + H2O [cytosol] + Taurine [extracellular space] → ADP [cytosol] + H+ [cytosol] + Phosphate [cytosol] + Taurine [cytosol] | several | 3.6.3.36 | WP_061952822.1 and WP_061952827.1 and WP_061959288.1 | -
Trehalose  transport via ABC system | ATP [cytosol] + H2O [cytosol] + Trehalose [extracellular space] → ADP [cytosol] + H+ [cytosol] + Phosphate [cytosol] + Trehalose [cytosol] | several | - | WP_061955195.1 and K8O84_RS19755 [WP_061959206_1] and WP_084003791.1 | -
L tryptophan reversible transport via proton symport | H+ [extracellular space] + L-Tryptophan [extracellular space] ⇌ H+ [cytosol] + L-Tryptophan [cytosol] | several | - | WP_061957084.1 | -
Thiosulfate transport via ABC system | ATP [cytosol] + H2O [cytosol] + Thiosulfate [extracellular space] → ADP [cytosol] + H+ [cytosol] + Phosphate [cytosol] + Thiosulfate [cytosol] | several | 3.6.3.25 | WP_061955153.1 or (WP_061956764.1 and WP_061956769.1 and WP_061956775.1 and WP_099047648.1) | -
L tyrosine reversible transport via proton symport | H+ [extracellular space] + L-Tyrosine [extracellular space] ⇌ H+ [cytosol] + L-Tyrosine [cytosol] | several | - | WP_061957084.1 | -
Uracil transport in via proton symport | H+ [extracellular space] + Uracil [extracellular space] → H+ [cytosol] + Uracil [cytosol] | several | - | K8O84_RS12725 [WP_061957590_1] | -
Urate permease | H+ [extracellular space] + Urate [extracellular space] ⇌ H+ [cytosol] + Urate [cytosol] | several | - | WP_061954000.1 or K8O84_RS13315 [WP_061958474_1] | -
Xanthine transport in via proton symport | H+ [extracellular space] + Xanthine [extracellular space] → H+ [cytosol] + Xanthine [cytosol] | several | - | K8O84_RS13315 [WP_061958474_1] | -
Zinc transport out via antiport | Zinc [cytosol] + H+ [extracellular space] + Potassium [extracellular space] → H+ [cytosol] + Potassium [cytosol] + Zinc [extracellular space] | several | - | K8O84_RS29030 [WP_004635344_1] | -